MapMan bin: Chromatin organisation > DNA methylation > ROS1-mediated DNA demethylation > ROS1-recruitment complex > transposon-derived factor HDP1
Species: Schrenkiella parvula
Database: MapMan bin assignment (PLAZA 5.0)
Identifier: 12.5.3.2.4
Parent bin: Chromatin organisation > DNA methylation > ROS1-mediated DNA demethylation > ROS1-recruitment complex

Genes assigned to this bin (1):
- Sp7g24970
